Glycine biosynthesis in Picrophilus oshimae DSM 9789

Class: Amino-acid biosynthesis. Proteins placed by automatic annotation (unreviewed entries).

Other members. Genes: glyA (SAMN02745355_0382, A0A8G2FW11)
